EMBL GEMs Micromonospora echinospora DSM 43816: Tyrosine, Tryptophan, and Phenylalanine Metabolism
Organism: Micromonospora echinospora DSM 43816
19 reactions and 28 genes.
The model file names no subsystems; reactions are grouped by the subsystem or pathway that their identifiers have in BiGG, VMH, KEGG or MetaCyc, so a group may be only a fragment of its pathway.

- D-Erythrose 4-phosphate + H2O + Phosphoenolpyruvate → 2-Dehydro-3-deoxy-D-arabino-heptonate 7-phosphate + Phosphate in the cytosol. 3-deoxy-D-arabino-heptulosonate 7-phosphate synthetase (EC 2.5.1.54), encoded by WP_088982442.1 or WP_088982856.1.
- 2-Dehydro-3-deoxy-D-arabino-heptonate 7-phosphate → 3-Dehydroquinate + Phosphate in the cytosol. 3-dehydroquinate synthase (EC 4.2.3.4), encoded by WP_088981635.1 or WP_088983697.1 or WP_088984955.1.
- 3-Dehydroquinate → 3-Dehydroshikimate + H2O in the cytosol. 3-dehydroquinate dehydratase, irreversible (EC 4.2.1.10), encoded by WP_088983694.1 or WP_088984954.1.
- 3-Dehydroshikimate + H+ + NADPH ⇌ NADP+ + Shikimate in the cytosol. Shikimate dehydrogenase (EC 1.1.1.282), encoded by WP_088983691.1 or WP_088984960.1.
- ATP + Shikimate → ADP + H+ + Shikimate 5-phosphate in the cytosol. Shikimate kinase (EC 2.7.1.71), encoded by WP_088984957.1.
- Phosphoenolpyruvate + Shikimate 5-phosphate ⇌ 5-O-(1-Carboxyvinyl)-3-phosphoshikimate + Phosphate in the cytosol. 3-phosphoshikimate 1-carboxyvinyltransferase (EC 2.5.1.19), encoded by WP_088982199.1 or WP_088985545.1.
- 5-O-(1-Carboxyvinyl)-3-phosphoshikimate → Chorismate + Phosphate in the cytosol. Chorismate synthase (EC 4.2.3.5), encoded by WP_088984958.1.
- Chorismate + L-Glutamine → Anthranilate + L-Glutamate + H+ + Pyruvate in the cytosol. Anthranilate synthase (EC 4.1.3.27), encoded by WP_088982934.1.
- Anthranilate + 5-Phospho-alpha-D-ribose 1-diphosphate → Diphosphate + N-(5-Phospho-D-ribosyl)anthranilate in the cytosol. Anthranilate phosphoribosyltransferase (EC 2.4.2.18), encoded by WP_088982817.1.
- N-(5-Phospho-D-ribosyl)anthranilate → 1-(2-Carboxyphenylamino)-1-deoxy-D-ribulose 5-phosphate in the cytosol. Phosphoribosylanthranilate isomerase (irreversible) (EC 5.3.1.24), encoded by WP_088982919.1.
- 1-(2-Carboxyphenylamino)-1-deoxy-D-ribulose 5-phosphate + H+ → C'-(3-Indolyl)-glycerol 3-phosphate + CO2 + H2O in the cytosol. Indole-3-glycerol-phosphate synthase (EC 4.1.1.48), encoded by WP_088982936.1.
- C'-(3-Indolyl)-glycerol 3-phosphate + L-Serine → Glyceraldehyde 3-phosphate + H2O + L-Tryptophan in the cytosol. Tryptophan synthase (indoleglycerol phosphate) (EC 4.2.1.20), encoded by WP_088982937.1 and WP_088982938.1.
- C'-(3-Indolyl)-glycerol 3-phosphate → Glyceraldehyde 3-phosphate + Indole in the cytosol. Tryptophan synthase (indoleglycerol phosphate) (EC 4.2.1.20), encoded by WP_088982937.1 and WP_088982938.1.
- Indole + L-Serine → H2O + L-Tryptophan in the cytosol. Tryptophan synthase (indole) (EC 4.2.1.20), encoded by WP_088982937.1 and WP_088982938.1.
- 2-Oxoglutarate + L-Phenylalanine ⇌ L-Glutamate + Phenylpyruvate in the cytosol. Phenylalanine transaminase (EC 2.6.1.9), encoded by WP_088981373.1 or WP_088981471.1 or WP_088982925.1 or WP_088983252.1 or WP_088984209.1 or WP_088984330.1 or WP_088985713.1.
- 2-Oxoglutarate + L-Tyrosine ⇌ 3-(4-Hydroxyphenyl)pyruvate + L-Glutamate in the cytosol. Tyrosine transaminase (EC 2.6.1.1, 2.6.1.5, 2.6.1.57), encoded by WP_088981471.1 or WP_088982925.1 or WP_088983252.1 or WP_088985713.1.
- Chorismate → Prephenate in the cytosol. Chorismate mutase (EC 5.4.99.5), encoded by WP_088982138.1.
- NAD+ + Prephenate → 3-(4-Hydroxyphenyl)pyruvate + CO2 + NADH in the cytosol. Prephenate dehydrogenase (EC 1.3.1.12), encoded by WP_088982199.1.
- H+ + Prephenate → CO2 + H2O + Phenylpyruvate in the cytosol. Prephenate dehydratase (EC 4.2.1.91), encoded by WP_088982138.1 or WP_088985424.1.